Organism: Mus musculus (translated from human by orthology)
Evidence: text mining, prediction, high-throughput screens or automatic expansion of pathway diagrams; not curated as such by hand

Text-mined or predicted regulation:
1. Transcription factors without a cited paper, each regulates transcription of [this gene product]: Cebpa, Ets1, Fos, Foxa1, Gata2, Gata3, Tfap2c [PAZAR, DoRothEA confidence D]; Ctcf [ARACNe-GTEx, PAZAR, DoRothEA confidence D]; Lef1 [ReMap, DoRothEA confidence D]; Six5, Usf1, Yy1 [ENCODE-proximal]; Thap11 [HOCOMOCO, ReMap, DoRothEA confidence C]

Target: Vps50
Identifier: Q8CI71
Protein name: Syndetin